L-isoleucine biosynthesis in Polymorphum gilvum SL003B-26A1

Class: Amino-acid biosynthesis. Proteins placed by automatic annotation (unreviewed entries).

Sub-pathway: 2-oxobutanoate from pyruvate
Step 1 of 3: (R)-citramalate synthase (EC 2.3.3.21). Genes: leuA1 (SL003B_2736, F2J5A0)
  pyruvate + acetyl-CoA + H2O = (3R)-citramalate + CoA + H(+) [RHEA:19045]

Sub-pathway: L-isoleucine from 2-oxobutanoate
Step 1 of 4: acetolactate synthase (EC 2.2.1.6). Genes: ilvH (SL003B_1404, F2J2D6), SL003B_1405 (F2J2D7)
  2 pyruvate + H(+) = (2S)-2-acetolactate + CO2 [RHEA:25249]
Step 2 of 4: ketol-acid reductoisomerase (NADP(+)) (EC 1.1.1.86); ketol-acid reductoisomerase [NAD(P)(+)] (EC 1.1.1.383). Genes: ilvC (SL003B_1397, F2J2C9)
  (2R)-2,3-dihydroxy-3-methylbutanoate + NADP(+) = (2S)-2-acetolactate + NADPH + H(+) [RHEA:22068]
  (2R,3R)-2,3-dihydroxy-3-methylpentanoate + NADP(+) = (S)-2-ethyl-2-hydroxy-3-oxobutanoate + NADPH + H(+) [RHEA:13493]
Step 3 of 4: dihydroxy-acid dehydratase (EC 4.2.1.9). Genes: ilvD (SL003B_3167, F2IXG6), ilvD (SL003B_2669, F2J4E9)
  (2R,3R)-2,3-dihydroxy-3-methylpentanoate = (S)-3-methyl-2-oxopentanoate + H2O [RHEA:27694]
  (2R)-2,3-dihydroxy-3-methylbutanoate = 3-methyl-2-oxobutanoate + H2O [RHEA:24809]
Step 4 of 4: branched-chain-amino-acid transaminase (EC 2.6.1.42). Genes: ilvE (SL003B_1205, F2J0G6)
  L-valine + 2-oxoglutarate = 3-methyl-2-oxobutanoate + L-glutamate [RHEA:24813]
  L-leucine + 2-oxoglutarate = 4-methyl-2-oxopentanoate + L-glutamate [RHEA:18321]
  L-isoleucine + 2-oxoglutarate = (S)-3-methyl-2-oxopentanoate + L-glutamate [RHEA:24801]
